PpGpp biosynthesis in Thiocystis violascens DSM 198

Class: Purine metabolism. Proteins placed by automatic annotation (unreviewed entries).

Sub-pathway: ppGpp from GDP
Step 1 of 1: guanosine-3',5'-bis(diphosphate) 3'-diphosphatase (EC 3.1.7.2). Genes: Thivi_3322 (I3YDX7)
  guanosine 3',5'-bis(diphosphate) + H2O = GDP + diphosphate + H(+) [RHEA:14253]
